ENO1
Organism: Gallus gallus
Protein name: Alpha-enolase

Ligands in cell-cell communication lists:
- APOB (Apolipoprotein B (Fragment)): listed by ConnectomeDB2025; inferred from the human pair; PMID 29997113
- PLG: listed by ConnectomeDB2025; inferred from the human pair; PMID 19182206